Organism: Halogranum gelatinilyticum. Proteins placed by automatic annotation (unreviewed entries).

Sub-pathway: 5-aminolevulinate from L-glutamyl-tRNA(Glu)
Step 1 of 2: glutamyl-tRNA reductase (EC 1.2.1.70). Genes: hemA (SAMN04487949_1929, A0A1G9TVQ6)
  (S)-4-amino-5-oxopentanoate + tRNA(Glu) + NADP(+) = L-glutamyl-tRNA(Glu) + NADPH + H(+) [RHEA:12344]
Step 2 of 2: glutamate-1-semialdehyde 2,1-aminomutase (EC 5.4.3.8). Genes: hemL (SAMN04487949_0202, A0A1G9P1E4)
  (S)-4-amino-5-oxopentanoate = 5-aminolevulinate [RHEA:14265]

Sub-pathway: coproporphyrinogen-III from 5-aminolevulinate
Step 1 of 4: porphobilinogen synthase (EC 4.2.1.24). Genes: SAMN04487949_0209 (A0A1G9P2K0)
  2 5-aminolevulinate = porphobilinogen + 2 H2O + H(+) [RHEA:24064]

Pathway: protoporphyrin-IX biosynthesis (porphyrin-containing compound metabolism) in Halogranum gelatinilyticum.
